Pathway: Novobiocin biosynthesis - Neobacillus niacini
KEGG pathway nna00401
Organism: Neobacillus niacini (Prokaryotes > Bacteria > Bacilli > Neobacillus)
Derived from the reference map by orthology, which does not show that the pathway is active here.
Only part of this genome's gene assignments is listed here.
Class: Metabolism > Biosynthesis of other secondary metabolites

[Reactions]
- L-Tyrosine <=> 3-(4-Hydroxyphenyl)pyruvate. L-Tyrosine + 2-Oxoglutarate <=> 3-(4-Hydroxyphenyl)pyruvate + L-Glutamate (R00734, EC 2.6.1.9). Catalysed by histidinol-phosphate aminotransferase: hisC (ACN6MT_14050).
